Riboflavin biosynthesis in Chryseobacterium populi

Class: Cofactor biosynthesis. Proteins placed by automatic annotation (unreviewed entries).

Sub-pathway: 2-hydroxy-3-oxobutyl phosphate from D-ribulose 5-phosphate
Step 1 of 1: 3,4-dihydroxy-2-butanone-4-phosphate synthase (EC 4.1.99.12). Genes: ribB (PMI13_01305, J2KLC4), ribB (PMI13_01985, J3CJ40)
  D-ribulose 5-phosphate = (2S)-2-hydroxy-3-oxobutyl phosphate + formate + H(+) [RHEA:18457]

Sub-pathway: 5-amino-6-(D-ribitylamino)uracil from GTP
Step 1 of 4: GTP cyclohydrolase II (EC 3.5.4.25). Genes: ribA (PMI13_04002, J3CB79)
  GTP + 4 H2O = 2,5-diamino-6-hydroxy-4-(5-phosphoribosylamino)-pyrimidine + formate + 2 phosphate + 3 H(+) [RHEA:23704]
Step 2 of 4: diaminohydroxyphosphoribosylaminopyrimidine deaminase (EC 3.5.4.26); 5-amino-6-(5-phosphoribosylamino)uracil reductase (EC 1.1.1.193). Genes: PMI13_02977 (J2JQ77)
  2,5-diamino-6-hydroxy-4-(5-phosphoribosylamino)-pyrimidine + H2O + H(+) = 5-amino-6-(5-phospho-D-ribosylamino)uracil + NH4(+) [RHEA:21868]
  5-amino-6-(5-phospho-D-ribitylamino)uracil + NADP(+) = 5-amino-6-(5-phospho-D-ribosylamino)uracil + NADPH + H(+) [RHEA:17845]

Sub-pathway: riboflavin from 2-hydroxy-3-oxobutyl phosphate and 5-amino-6-(D-ribitylamino)uracil
Step 1 of 2: 6,7-dimethyl-8-ribityllumazine synthase (EC 2.5.1.78). Genes: ribH (PMI13_02645, J2KC95)
  (2S)-2-hydroxy-3-oxobutyl phosphate + 5-amino-6-(D-ribitylamino)uracil = 6,7-dimethyl-8-(1-D-ribityl)lumazine + phosphate + 2 H2O + H(+) [RHEA:26152]
